# Pyrimidine metabolism - Rousettus aegyptiacus (Egyptian rousette)
KEGG pathway ray00240
Organism: Rousettus aegyptiacus (Egyptian rousette) (Eukaryotes > Animals > Mammals > Chiroptera)
Genes are placed on KEGG's reference pathway by orthology. The organism may not use every step.
Class: Metabolism > Nucleotide metabolism

Pyrimidine degradation, uracil => beta-alanine, thymine => 3-aminoisobutanoate (module M00046, complete in this genome)
Step 1: Uracil <=> 5,6-Dihydrouracil. 5,6-Dihydrouracil + NADP+ <=> Uracil + NADPH + H+ (R00978, EC 1.3.1.2). Catalysed by dihydropyrimidine dehydrogenase (NADP+): DPYD (107517295).
Step 2: 5,6-Dihydrouracil <=> 3-Ureidopropionate. 5,6-Dihydrouracil + H2O <=> 3-Ureidopropionate (R02269, EC 3.5.2.2). Catalysed by dihydropyrimidinase: DPYS (107512203).
Step 3: 3-Ureidopropionate => beta-Alanine. 3-Ureidopropionate + H2O <=> beta-Alanine + CO2 + Ammonia (R00905, EC 3.5.1.6). Catalysed by beta-ureidopropionase: UPB1 (107500681).
Step 4: New starting compound: Thymine <=> (R)-5,6-Dihydrothymine. (R)-5,6-Dihydrothymine + NADP+ <=> Thymine + NADPH + H+ (R01415, EC 1.3.1.2). Catalysed by dihydropyrimidine dehydrogenase (NADP+): DPYD.
Step 5: (R)-5,6-Dihydrothymine <=> (R)-3-Ureidoisobutyrate. (R)-5,6-Dihydrothymine + H2O <=> (R)-3-Ureidoisobutyrate (R03055, EC 3.5.2.2). Catalysed by dihydropyrimidinase: DPYS.
Step 6: (R)-3-Ureidoisobutyrate => (R)-3-Amino-2-methylpropanoate. (R)-3-Ureidoisobutyrate + H2O <=> (R)-3-Amino-2-methylpropanoate + CO2 + Ammonia (R04666, EC 3.5.1.6). Catalysed by beta-ureidopropionase: UPB1.

Pyrimidine deoxyribonucleotide biosynthesis, UDP => dTTP (module M00938, complete in this genome)
Step 1: UDP => dUDP. dUDP + Thioredoxin disulfide + H2O <=> Thioredoxin + UDP (R02018, EC 1.17.4.1). Catalysed by ribonucleoside-diphosphate reductase subunit M1: RRM1 (107517357); ribonucleoside-diphosphate reductase subunit M2: RRM2 (107507093), RRM2B (107512222).
Step 2: dUDP <=> dUTP. ATP + dUDP <=> ADP + dUTP (R02331, EC 2.7.4.6). Catalysed by nucleoside-diphosphate kinase: 107498731, 107498995, NME3 (107506078), NME4 (107506138), NME7 (107512754), NME6 (107513305); adenylate/nucleoside-diphosphate kinase: AK9 (107505361).
Step 3: dUTP => dUMP. dUTP + H2O <=> dUMP + Diphosphate (R02100, EC 3.6.1.23). Catalysed by dUTP diphosphatase: DUT (107519970).
Step 4: dUMP => dTMP. dUMP + 5,10-Methylenetetrahydrofolate <=> Dihydrofolate + dTMP (R02101, EC 2.1.1.45). Catalysed by thymidylate synthase: TYMS (107520587).
Step 5: dTMP => dTDP. ATP + dTMP <=> ADP + dTDP (R02094, EC 2.7.4.9). Catalysed by dTMP kinase: DTYMK (107505223).
Step 6: dTDP <=> dTTP. ATP + dTDP <=> ADP + dTTP (R02093, EC 2.7.4.6). Catalysed by nucleoside-diphosphate kinase: 107498731, 107498995, NME3, NME4, NME7, NME6; adenylate/nucleoside-diphosphate kinase: AK9.

Pyrimidine ribonucleotide biosynthesis, UMP => UDP/UTP,CDP/CTP (module M00052, complete in this genome)
Step 1: UMP <=> UDP. ATP + UMP <=> ADP + UDP (R00158, EC 2.7.4.14). Catalysed by UMP-CMP kinase: CMPK1 (107514029); UMP-CMP kinase 2, mitochondrial: CMPK2 (107498227).
Step 2: UDP <=> UTP. ATP + UDP <=> ADP + UTP (R00156, EC 2.7.4.6). Catalysed by nucleoside-diphosphate kinase: 107498731, 107498995, NME3, NME4, NME7, NME6; adenylate/nucleoside-diphosphate kinase: AK9.
Step 3: UTP => CTP. ATP + UTP + Ammonia <=> ADP + Orthophosphate + CTP (R00571, EC 6.3.4.2). Catalysed by CTP synthase: CTPS2 (107497134), CTPS1 (107508307). Alternatively: ATP + UTP + L-Glutamine + H2O <=> ADP + Orthophosphate + CTP + L-Glutamate (R00573, EC 6.3.4.2). Catalysed by CTP synthase: CTPS2, CTPS1.
Step 4: CTP <=> CDP. ATP + CDP <=> ADP + CTP (R00570, EC 2.7.4.6). Catalysed by nucleoside-diphosphate kinase: 107498731, 107498995, NME3, NME4, NME7, NME6; adenylate/nucleoside-diphosphate kinase: AK9.

Deoxyribonucleotide biosynthesis, ADP/GDP/CDP/UDP => dATP/dGTP/dCTP/dUTP (module M00053, complete in this genome)
Step 1: ADP => dADP. dADP + Thioredoxin disulfide + H2O <=> Thioredoxin + ADP (R02017, EC 1.17.4.1). Catalysed by ribonucleoside-diphosphate reductase subunit M1: RRM1; ribonucleoside-diphosphate reductase subunit M2: RRM2, RRM2B.
Step 2: dADP => dATP. ATP + dADP <=> ADP + dATP (R01137, EC 2.7.4.6). Catalysed by nucleoside-diphosphate kinase: 107498731, 107498995, NME3, NME4, NME7, NME6; adenylate/nucleoside-diphosphate kinase: AK9.
Step 3: New starting compound: GDP => dGDP. dGDP + Thioredoxin disulfide + H2O <=> GDP + Thioredoxin (R02019, EC 1.17.4.1). Catalysed by ribonucleoside-diphosphate reductase subunit M1: RRM1; ribonucleoside-diphosphate reductase subunit M2: RRM2, RRM2B.
Step 4: dGDP => dGTP. ATP + dGDP <=> ADP + dGTP (R01857, EC 2.7.4.6). Catalysed by nucleoside-diphosphate kinase: 107498731, 107498995, NME3, NME4, NME7, NME6; adenylate/nucleoside-diphosphate kinase: AK9.
Step 5: New starting compound: CDP => dCDP. dCDP + Thioredoxin disulfide + H2O <=> Thioredoxin + CDP (R02024, EC 1.17.4.1). Catalysed by ribonucleoside-diphosphate reductase subunit M1: RRM1; ribonucleoside-diphosphate reductase subunit M2: RRM2, RRM2B.
Step 6: dCDP <=> dCTP. ATP + dCDP <=> ADP + dCTP (R02326, EC 2.7.4.6). Catalysed by nucleoside-diphosphate kinase: 107498731, 107498995, NME3, NME4, NME7, NME6; adenylate/nucleoside-diphosphate kinase: AK9.
Step 7: New starting compound: UDP => dUDP. Reaction R02018 (RRM1, RRM2, RRM2B), as in step 1 of module M00938.
Step 8: dUDP <=> dUTP. Reaction R02331 (107498731, 107498995, NME3, NME4, NME7, NME6, AK9), as in step 2 of module M00938.

De novo pyrimidine biosynthesis, glutamine (+ PRPP) => UMP (module M00051, partly present)
Step 1: L-Glutamine => Carbamoyl phosphate. 2 ATP + L-Glutamine + HCO3- + H2O <=> 2 ADP + Orthophosphate + L-Glutamate + Carbamoyl phosphate (R00575, EC 6.3.5.5). Catalysed by carbamoyl-phosphate synthase / aspartate carbamoyltransferase / dihydroorotase: CAD (107502147).
Step 2: Carbamoyl phosphate => N-Carbamoyl-L-aspartate. Carbamoyl phosphate + L-Aspartate <=> Orthophosphate + N-Carbamoyl-L-aspartate (R01397, EC 2.1.3.2). Catalysed by carbamoyl-phosphate synthase / aspartate carbamoyltransferase / dihydroorotase: CAD.
Step 3: N-Carbamoyl-L-aspartate <=> (S)-Dihydroorotate. (S)-Dihydroorotate + H2O <=> N-Carbamoyl-L-aspartate (R01993, EC 3.5.2.3). Catalysed by carbamoyl-phosphate synthase / aspartate carbamoyltransferase / dihydroorotase: CAD.
Step 4: (S)-Dihydroorotate <=> Orotate. (S)-Dihydroorotate + Quinone <=> Orotate + Hydroquinone (R01868, EC 1.3.5.2). Catalysed by dihydroorotate dehydrogenase: DHODH (107520551).
Step 5: Orotate + 5-Phospho-alpha-D-ribose 1-diphosphate <=> Orotidine 5'-phosphate. Orotidine 5'-phosphate + Diphosphate <=> Orotate + 5-Phospho-alpha-D-ribose 1-diphosphate (R01870, EC 2.4.2.10). Catalysed by uridine monophosphate synthetase: UMPS (107505239).
Step 6: Orotidine 5'-phosphate => UMP. Orotidine 5'-phosphate <=> UMP + CO2 (R00965, EC 4.1.1.23). Catalysed by uridine monophosphate synthetase: UMPS.

Further reactions
- UMP => Uridine. UMP + H2O <=> Uridine + Orthophosphate (R00963, EC 3.1.3.5). Catalysed by 5'-nucleotidase: NT5C (107503785), 107504742, NT5M (107505850), NT5C1A (107508334), NT5C1B (107515283), NT5C2 (107515559); 5'-nucleotidase: NT5E (107517412).
- Uridine => UMP. ATP + Uridine <=> ADP + UMP (R00964, EC 2.7.1.48). Catalysed by uridine kinase: UCK1 (107504561), ZBTB46 (107511761), UCK2 (107512739).
- Uridine => UMP. UTP + Uridine <=> UDP + UMP (R00967). Catalysed by uridine kinase: UCK1, ZBTB46, UCK2.
- Uridine => UMP. GTP + Uridine <=> GDP + UMP (R00968, EC 2.7.1.48). Catalysed by uridine kinase: UCK1, ZBTB46, UCK2.
- Uridine => UMP. ITP + Uridine <=> IDP + UMP (R00970). Catalysed by uridine kinase: UCK1, ZBTB46, UCK2.
- Uridine <=> Uracil. Uridine + Orthophosphate <=> Uracil + alpha-D-Ribose 1-phosphate (R01876, EC 2.4.2.3). Catalysed by uridine phosphorylase: UPP1 (107512413), UPP2 (107514788).
- Uridine => UMP. dGTP + Uridine <=> dGDP + UMP (R01880). Catalysed by uridine kinase: UCK1, ZBTB46, UCK2.
- Uridine => UMP. dTTP + Uridine <=> dTDP + UMP (R02097). Catalysed by uridine kinase: UCK1, ZBTB46, UCK2.
- Uridine => UMP. dCTP + Uridine <=> dCDP + UMP (R02327). Catalysed by uridine kinase: UCK1, ZBTB46, UCK2.
- Uridine => UMP. dUTP + Uridine <=> dUDP + UMP (R02332). Catalysed by uridine kinase: UCK1, ZBTB46, UCK2.
- UDP => UMP. UDP + H2O <=> UMP + Orthophosphate (R00155, EC 3.6.1.5, 3.6.1.6). Catalysed by apyrase: ENTPD3 (107499639), ENTPD8 (107503102), ENTPD1 (107520403); ectonucleoside triphosphate diphosphohydrolase 5/6: ENTPD6 (107499915), ENTPD5 (107507623); soluble calcium-activated nucleotidase 1: CANT1 (107510071); ectonucleoside triphosphate diphosphohydrolase 4: ENTPD4 (107509207).
- dUMP => dUDP. ATP + dUMP <=> ADP + dUDP (R02098, EC 2.7.4.9). Catalysed by dTMP kinase: DTYMK.
- dUMP => Deoxyuridine. dUMP + H2O <=> Deoxyuridine + Orthophosphate (R02102, EC 3.1.3.5, 3.1.3.89). Catalysed by 5'-nucleotidase: NT5C, 107504742, NT5M, NT5C1A, NT5C1B, NT5C2; 5'-deoxynucleotidase: HDDC2 (107519084); 5'-nucleotidase: NT5E.
- Deoxyuridine => dUMP. ATP + Deoxyuridine <=> ADP + dUMP (R02099, EC 2.7.1.21). Catalysed by thymidine kinase: TK1 (107510060), TK2 (107519763).
- Deoxyuridine <=> Uracil. Deoxyuridine + Orthophosphate <=> Uracil + 2-Deoxy-D-ribose 1-phosphate (R02484, EC 2.4.2.3, 2.4.2.4). Catalysed by uridine phosphorylase: UPP1, UPP2; thymidine phosphorylase: TYMP (107500260).
- dTMP => Thymidine. dTMP + H2O <=> Thymidine + Orthophosphate (R01569, EC 3.1.3.5, 3.1.3.89). Catalysed by 5'-nucleotidase: NT5C, 107504742, NT5M, NT5C1A, NT5C1B, NT5C2; 5'-deoxynucleotidase: HDDC2; 5'-nucleotidase: NT5E.
- Thymidine => dTMP. ATP + Thymidine <=> ADP + dTMP (R01567, EC 2.7.1.21). Catalysed by thymidine kinase: TK1, TK2.
- Thymidine <=> Thymine + 2-Deoxy-D-ribose 1-phosphate. Thymidine + Orthophosphate <=> Thymine + 2-Deoxy-D-ribose 1-phosphate (R01570, EC 2.4.2.4). Catalysed by thymidine phosphorylase: TYMP.
- dTDP => dTMP. dTDP + H2O <=> dTMP + Orthophosphate (R02092, EC 3.6.1.5). Catalysed by apyrase: ENTPD3, ENTPD8, ENTPD1.
- dTTP => dTDP. dTTP + H2O <=> dTDP + Orthophosphate (R02095, EC 3.6.1.5). Catalysed by apyrase: ENTPD3, ENTPD8, ENTPD1.
- dTTP => dTMP. dTTP + H2O <=> dTMP + Diphosphate (R11323, EC 3.6.1.9). Catalysed by ectonucleotide pyrophosphatase/phosphodiesterase family member 1/3: ENPP1 (107502320), ENPP3 (107502321).
- UTP => UDP. UTP + H2O <=> UDP + Orthophosphate (R00159, EC 3.6.1.5). Catalysed by apyrase: ENTPD3, ENTPD8, ENTPD1.
- UTP => UMP. UTP + H2O <=> UMP + Diphosphate (R00662, EC 3.6.1.9). Catalysed by ectonucleotide pyrophosphatase/phosphodiesterase family member 1/3: ENPP1, ENPP3.
- CTP => CMP. CTP + H2O <=> CMP + Diphosphate (R00515, EC 3.6.1.9). Catalysed by ectonucleotide pyrophosphatase/phosphodiesterase family member 1/3: ENPP1, ENPP3.
- Cytidine => CMP. ATP + Cytidine <=> ADP + CMP (R00513, EC 2.7.1.48). Catalysed by uridine kinase: UCK1, ZBTB46, UCK2.
- CMP => Cytidine. CMP + H2O <=> Cytidine + Orthophosphate (R00511, EC 3.1.3.5, 3.1.3.91). Catalysed by 5'-nucleotidase: NT5C, 107504742, NT5M, NT5C1A, NT5C1B, NT5C2; 5'-nucleotidase: NT5E; 7-methylguanosine nucleotidase: NT5C3B (107513804), NT5C3A (107518540).
- Cytidine => CMP. UTP + Cytidine <=> UDP + CMP (R00516). Catalysed by uridine kinase: UCK1, ZBTB46, UCK2.
- CMP <=> CDP. ATP + CMP <=> ADP + CDP (R00512, EC 2.7.4.14). Catalysed by UMP-CMP kinase: CMPK1; UMP-CMP kinase 2, mitochondrial: CMPK2.
- CDP => CMP. CDP + H2O <=> CMP + Orthophosphate (R00514, EC 3.6.1.5). Catalysed by apyrase: ENTPD3, ENTPD8, ENTPD1.
- dCTP => dCMP. dCTP + H2O <=> dCMP + Diphosphate (R01668, EC 3.6.1.12). Catalysed by dCTP diphosphatase: DCTPP1 (107515866).
- dCMP => dUMP. dCMP + H2O <=> dUMP + Ammonia (R01663, EC 3.5.4.12). Catalysed by dCMP deaminase: DCTD (107519628).
- dCMP => Deoxycytidine. dCMP + H2O <=> Deoxycytidine + Orthophosphate (R01664, EC 3.1.3.5, 3.1.3.89). Catalysed by 5'-nucleotidase: NT5C, 107504742, NT5M, NT5C1A, NT5C1B, NT5C2; 5'-deoxynucleotidase: HDDC2; 5'-nucleotidase: NT5E.
- Deoxycytidine => dCMP. ATP + Deoxycytidine <=> ADP + dCMP (R01666, EC 2.7.1.74). Catalysed by deoxycitidine/deoxyadenosine/deoxyguanosine kinase: DCK (107504025).
- dCMP <=> dCDP. ATP + dCMP <=> ADP + dCDP (R01665, EC 2.7.4.14). Catalysed by UMP-CMP kinase: CMPK1; UMP-CMP kinase 2, mitochondrial: CMPK2.
- 2'-Deoxy-5-hydroxymethylcytidine-5'-diphosphate => 2'-Deoxy-5-hydroxymethylcytidine-5'-triphosphate. 2'-Deoxy-5-hydroxymethylcytidine-5'-diphosphate + ATP <=> 2'-Deoxy-5-hydroxymethylcytidine-5'-triphosphate + ADP (R00139, EC 2.7.4.6). Catalysed by nucleoside-diphosphate kinase: 107498731, 107498995, NME3, NME4, NME7, NME6.
- Deoxycytidine => Deoxyuridine. Deoxycytidine + H2O <=> Deoxyuridine + Ammonia (R02485, EC 3.5.4.5). Catalysed by cytidine deaminase: CDA (107513043).
- Cytidine => CMP. GTP + Cytidine <=> GDP + CMP (R00517, EC 2.7.1.48). Catalysed by uridine kinase: UCK1, ZBTB46, UCK2.
- Cytidine => CMP. dATP + Cytidine <=> dADP + CMP (R01548). Catalysed by uridine kinase: UCK1, ZBTB46, UCK2.
- Cytidine => Uridine. Cytidine + H2O <=> Uridine + Ammonia (R01878, EC 3.5.4.5). Catalysed by cytidine deaminase: CDA.
- Cytidine => CMP. dGTP + Cytidine <=> dGDP + CMP (R02091). Catalysed by uridine kinase: UCK1, ZBTB46, UCK2.
- Cytidine => CMP. dCTP + Cytidine <=> dCDP + CMP (R02371). Catalysed by uridine kinase: UCK1, ZBTB46, UCK2.
- Cytidine => CMP. dUTP + Cytidine <=> dUDP + CMP (R02372). Catalysed by uridine kinase: UCK1, ZBTB46, UCK2.
- CTP => CDP. CTP + H2O <=> CDP + Orthophosphate (R00569, EC 3.6.1.5). Catalysed by apyrase: ENTPD3, ENTPD8, ENTPD1.
- P1,P4-Bis(5'-uridyl) tetraphosphate => UTP. P1,P4-Bis(5'-uridyl) tetraphosphate + H2O <=> UTP + UMP (R00969, EC 3.6.1.17). Catalysed by bis(5'-nucleosidyl)-tetraphosphatase: NUDT2 (107502797).

Modules complete in this genome
- Pyrimidine degradation, uracil => beta-alanine, thymine => 3-aminoisobutanoate (M00046)
- Pyrimidine ribonucleotide biosynthesis, UMP => UDP/UTP,CDP/CTP (M00052)
- Deoxyribonucleotide biosynthesis, ADP/GDP/CDP/UDP => dATP/dGTP/dCTP/dUTP (M00053)
- Pyrimidine deoxyribonucleotide biosynthesis, UDP => dTTP (M00938)
